Protein homeostasis > proteolysis > cysteine-type peptidase activities > C50-class protease separase (AESP)
Oryza alta, MapMan bin assignment (PLAZA 5.0)

Identifier: 19.4.1.6
Parent bin: Protein homeostasis > proteolysis > cysteine-type peptidase activities

Genes assigned to this bin (2):
- GWHGAZTO021009
- GWHGAZTO072617
